Organism: Algoriphagus sanaruensis. Proteins placed by automatic annotation (unreviewed entries).

Sub-pathway: L-glutamate from L-proline
Step 2 of 2: L-glutamate gamma-semialdehyde dehydrogenase (EC 1.2.1.88). Genes: AO498_16410 (A0A142ESD2)
  L-glutamate 5-semialdehyde + NAD(+) + H2O = L-glutamate + NADH + 2 H(+) [RHEA:30235]

Pathway: L-proline degradation into L-glutamate (amino-acid degradation) in Algoriphagus sanaruensis.
